Organism: Cenchrus purpureus
Source: MapMan bin assignment (PLAZA 5.0)

Genes assigned to this bin (8):
GWHGAORA018845, GWHGAORA051701, GWHGAORA046226, GWHGAORA051755, GWHGAORA046158, GWHGAORA018914, GWHGAORA030221, GWHGAORA030154

MapMan bin: Cell cycle organisation > organellar DNA replication > single-stranded DNA (ssDNA) maintenance > ssDNA-binding protein (OSB)
Identifier: 13.5.5.2
Parent bin: Cell cycle organisation > organellar DNA replication > single-stranded DNA (ssDNA) maintenance
